AGORA2 Pseudomonas psychrophila RGCB 166: Vitamin B2 metabolism
Organism: Pseudomonas psychrophila RGCB 166
12 reactions and 14 genes.
Reactions are grouped by the subsystem they have in other AGORA2 strains.

1. 3,4-Dihydroxy-2-butanone-4-phosphate synthase (DB4PS), EC 4.1.99.12
   D-ribulose 5-phosphate(2-) => 3,4-dihydroxy-2-butanone 4-phosphate + Formate + H+  (cytoplasm)
   Genes: TU76_RS05715 and (TU76_RS05695 or TU76_RS05715)
   MetaNetX MNXR26412

2. riboflavin synthase (RBFSa), EC 2.5.1.9
   4-(1-D-Ribitylamino)-5-aminouracil + 3,4-dihydroxy-2-butanone 4-phosphate => 6,7-Dimethyl-8-(1-D-ribityl)lumazine + 2 H2O + phosphate  (cytoplasm)
   Genes: TU76_RS12715 or TU76_RS05710
   MetaNetX MNXR82301

3. riboflavin synthase (RBFSb), EC 2.5.1.9
   2 6,7-Dimethyl-8-(1-D-ribityl)lumazine => 4-(1-D-Ribitylamino)-5-aminouracil + Riboflavin  (cytoplasm)
   Genes: TU76_RS05720
   MetaNetX MNXR84099

4. Riboflavin Kinase (RBFK), EC 2.7.1.26
   ATP + Riboflavin => ADP + FMN + H+  (cytoplasm)
   Genes: TU76_RS05005 and TU76_RS05005
   KEGG R00549; MetaNetX MNXR103429

5. FMN Adenylyltransferase (FMNAT), EC 2.7.7.2
   ATP + FMN + H+ => FAD + Diphosphate  (cytoplasm)
   Genes: TU76_RS05005 and TU76_RS05005
   Rhea 17240; KEGG R00161; MetaNetX MNXR95501

6. FMN reductase (FMNRx), EC 1.5.1.29
   FMN + H+ + NADH => Reduced FMN + NAD+  (cytoplasm)
   Genes: TU76_RS20820
   MetaNetX MNXR69003

7. Ferroxidase (FERO), EC 1.16.3.1
   4 Fe2+ + 4 H+ + O2 => 4 Fe3+ + 2 H2O  (cytoplasm)
   Genes: TU76_RS20135
   MetaNetX MNXR2250

8. GTP cyclohydrolase II (GTPCII), EC 3.5.4.25
   GTP + 3 H2O => 2,5-Diamino-6-hydroxy-4-(5-phosphoribosylamino)-pyrimidine + Formate + 2 H+ + Diphosphate  (cytoplasm)
   Genes: TU76_RS05695 or TU76_RS05715
   MetaNetX MNXR2835

9. diaminohydroxyphosphoribosylaminopyrimidine deaminase (DHPPDA), EC 3.5.4.26
   2,5-Diamino-6-hydroxy-4-(5-phosphoribosylamino)-pyrimidine + H2O + H+ => 5-Amino-6-(5-phosphoribosylamino)uracil + Ammonium  (cytoplasm)
   Genes: (TU76_RS24185 or TU76_RS05725) and (TU76_RS05725 or TU76_RS24185)
   MetaNetX MNXR82287

10. 5-amino-6-(5-phosphoribosylamino)uracil reductase (APRAUR), EC 1.1.1.193
   5-Amino-6-(5-phosphoribosylamino)uracil + H+ + NADPH => 5-Amino-6-(5-phosphoribitylamino)uracil + NADP+  (cytoplasm)
   Genes: TU76_RS24185 or TU76_RS05725
   MetaNetX MNXR745

11. GTP diphosphokinase (GTPDPK), EC 2.7.6.5
   ATP + GTP => AMP + Guanosine 3-diphosphate 5-triphosphate + H+  (cytoplasm)
   Genes: TU76_RS02805 or TU76_RS23285
   MetaNetX MNXR69192

12. 5-Nucleotidase (dTMP) (NTD5_a), EC 3.1.3.35, 3.1.3.5, 3.1.3.89
   H2O + NMN => phosphate + N-Ribosylnicotinamide  (cytoplasm)
   Genes: TU76_RS18485 or TU76_RS00505
   MetaNetX MNXR15016